# Valine, leucine and isoleucine degradation - Collimonas pratensis
KEGG pathway cpra00280
Organism: Collimonas pratensis (Prokaryotes > Bacteria > Betaproteobacteria > Collimonas)
Projected from a reference pathway through KEGG orthologs, so not all of it need apply to this organism.
Class: Metabolism > Amino acid metabolism

Leucine degradation, leucine => acetoacetate + acetyl-CoA (module M00036, partly present):
1. L-Leucine <=> 4-Methyl-2-oxopentanoate. L-Leucine + 2-Oxoglutarate <=> 4-Methyl-2-oxopentanoate + L-Glutamate (R01090, EC 2.6.1.42). Catalysed by branched-chain amino acid aminotransferase: ilvE (CPter91_4647).
2. 4-Methyl-2-oxopentanoate + Enzyme N6-(lipoyl)lysine => [Dihydrolipoyllysine-residue (2-methylpropanoyl)transferase] S-(3-methylbutanoyl)dihydrolipoyllysine. Reaction R07601 then R07602. No gene is listed for this step.
3. [Dihydrolipoyllysine-residue (2-methylpropanoyl)transferase] S-(3-methylbutanoyl)dihydrolipoyllysine => 3-Methylbutanoyl-CoA + Enzyme N6-(dihydrolipoyl)lysine. Reaction R04097. No gene is listed for this step.
4. Enzyme N6-(dihydrolipoyl)lysine => Enzyme N6-(lipoyl)lysine. Enzyme N6-(dihydrolipoyl)lysine + NAD+ <=> Enzyme N6-(lipoyl)lysine + NADH + H+ (R07618, EC 1.8.1.4). Catalysed by dihydrolipoyl dehydrogenase: lpdA (CPter91_2296), lpdA (CPter91_4383).
5. From the product of step 3: 3-Methylbutanoyl-CoA => 3-Methylcrotonyl-CoA. 3-Methylbutanoyl-CoA + FAD <=> 3-Methylcrotonyl-CoA + FADH2 (R04095, EC 1.3.8.4, 1.3.8.7). Catalysed by acyl-CoA dehydrogenase: CPter91_2602, CPter91_4771; isovaleryl-CoA dehydrogenase: CPter91_5344.
6. 3-Methylcrotonyl-CoA => 3-Methylglutaconyl-CoA. ATP + 3-Methylcrotonyl-CoA + HCO3- <=> ADP + Orthophosphate + 3-Methylglutaconyl-CoA (R04138, EC 6.4.1.4). Catalysed by 3-methylcrotonyl-CoA carboxylase alpha subunit: CPter91_1108, CPter91_5324; 3-methylcrotonyl-CoA carboxylase beta subunit: CPter91_5337.
7. 3-Methylglutaconyl-CoA <=> (S)-3-Hydroxy-3-methylglutaryl-CoA. (S)-3-Hydroxy-3-methylglutaryl-CoA <=> 3-Methylglutaconyl-CoA + H2O (R02085, EC 4.2.1.18). Catalysed by methylglutaconyl-CoA hydratase: CPter91_5330.
8. (S)-3-Hydroxy-3-methylglutaryl-CoA => Acetoacetate. (S)-3-Hydroxy-3-methylglutaryl-CoA <=> Acetyl-CoA + Acetoacetate (R01360, EC 4.1.3.4). Catalysed by hydroxymethylglutaryl-CoA lyase: CPter91_5322.

Further reactions:
* L-Leucine <=> 4-Methyl-2-oxopentanoate. L-Leucine + H2O + NAD+ <=> 4-Methyl-2-oxopentanoate + Ammonia + NADH + H+ (R01088, EC 1.4.1.9). Catalysed by leucine dehydrogenase: CPter91_0187.
* (S)-2-Methylbutanoyl-CoA => 2-Methylbut-2-enoyl-CoA. (S)-2-Methylbutanoyl-CoA + Acceptor <=> 2-Methylbut-2-enoyl-CoA + Reduced acceptor (R03172, EC 1.3.8.7). Catalysed by acyl-CoA dehydrogenase: CPter91_2602, CPter91_4771.
* 2-Methylbut-2-enoyl-CoA => (2S,3S)-3-Hydroxy-2-methylbutanoyl-CoA. (2S,3S)-3-Hydroxy-2-methylbutanoyl-CoA <=> 2-Methylbut-2-enoyl-CoA + H2O (R04204, EC 4.2.1.17). Catalysed by enoyl-CoA hydratase: CPter91_0819; 3-hydroxyacyl-CoA dehydrogenase / enoyl-CoA hydratase / 3-hydroxybutyryl-CoA epimerase: CPter91_3867.
* (2S,3S)-3-Hydroxy-2-methylbutanoyl-CoA <=> 2-Methylacetoacetyl-CoA. (2S,3S)-3-Hydroxy-2-methylbutanoyl-CoA + NAD+ <=> 2-Methylacetoacetyl-CoA + NADH + H+ (R04203, EC 1.1.1.35). Catalysed by 3-hydroxyacyl-CoA dehydrogenase / enoyl-CoA hydratase / 3-hydroxybutyryl-CoA epimerase: CPter91_3867.
* 2-Methylacetoacetyl-CoA => Propanoyl-CoA + Acetyl-CoA. Propanoyl-CoA + Acetyl-CoA <=> CoA + 2-Methylacetoacetyl-CoA (R00927, EC 2.3.1.16). Catalysed by acetyl-CoA acyltransferase: CPter91_0617.
* Acetyl-CoA <=> Acetoacetyl-CoA. 2 Acetyl-CoA <=> CoA + Acetoacetyl-CoA (R00238, EC 2.3.1.16, 2.3.1.9). Catalysed by acetyl-CoA C-acetyltransferase: CPter91_0566, CPter91_3866, CPter91_5341; acetyl-CoA acyltransferase: CPter91_0617.
* 2-Methylpropanoyl-CoA => 2-Methylprop-2-enoyl-CoA. 2-Methylpropanoyl-CoA + Acceptor <=> 2-Methylprop-2-enoyl-CoA + Reduced acceptor (R02661, EC 1.3.8.7). Catalysed by acyl-CoA dehydrogenase: CPter91_2602, CPter91_4771.
* 2-Methylprop-2-enoyl-CoA => (S)-3-Hydroxyisobutyryl-CoA. 2-Methylprop-2-enoyl-CoA + H2O <=> (S)-3-Hydroxyisobutyryl-CoA (R04224, EC 4.2.1.17). Catalysed by enoyl-CoA hydratase: CPter91_0819; 3-hydroxyacyl-CoA dehydrogenase / enoyl-CoA hydratase / 3-hydroxybutyryl-CoA epimerase: CPter91_3867.
* (S)-3-Hydroxyisobutyrate <=> (S)-Methylmalonate semialdehyde. (S)-3-Hydroxyisobutyrate + NAD+ <=> (S)-Methylmalonate semialdehyde + NADH + H+ (R05066, EC 1.1.1.31). Catalysed by 3-hydroxyisobutyrate dehydrogenase: mmsB (CPter91_1823).
* (S)-Methylmalonate semialdehyde => Methylmalonate. (S)-Methylmalonate semialdehyde + NAD+ + H2O <=> Methylmalonate + NADH + H+ (R03869, EC 1.2.1.3). Catalysed by aldehyde dehydrogenase (NAD+): CPter91_0027, CPter91_0400.
* Methylmalonate => (R)-Methylmalonyl-CoA. Methylmalonate + CoA + ATP <=> (R)-Methylmalonyl-CoA + AMP + Diphosphate (R03383, EC 6.2.1.-). Catalysed by malonyl-CoA/methylmalonyl-CoA synthetase: CPter91_1049.
* 3-Methylcrotonyl-CoA <=> 3-Hydroxyisovaleryl-CoA. 3-Hydroxyisovaleryl-CoA <=> 3-Methylcrotonyl-CoA + H2O (R04137, EC 4.2.1.17). Catalysed by enoyl-CoA hydratase: CPter91_0819; 3-hydroxyacyl-CoA dehydrogenase / enoyl-CoA hydratase / 3-hydroxybutyryl-CoA epimerase: CPter91_3867.
* Acetoacetate <=> Acetoacetyl-CoA. Succinyl-CoA + Acetoacetate <=> Succinate + Acetoacetyl-CoA (R00410, EC 2.8.3.5). Catalysed by 3-oxoacid CoA-transferase subunit A: CPter91_2102; 3-oxoacid CoA-transferase subunit B: CPter91_2103.
* L-Valine <=> 3-Methyl-2-oxobutanoic acid. L-Valine + 2-Oxoglutarate <=> 3-Methyl-2-oxobutanoic acid + L-Glutamate (R01214, EC 2.6.1.42). Catalysed by branched-chain amino acid aminotransferase: ilvE.
* L-Valine <=> 3-Methyl-2-oxobutanoic acid. L-Valine + H2O + NAD+ <=> 3-Methyl-2-oxobutanoic acid + Ammonia + NADH + H+ (R01434, EC 1.4.1.9). Catalysed by leucine dehydrogenase: CPter91_0187.
* 2-Methyl-3-oxopropanoate => Propanoyl-CoA. 2-Methyl-3-oxopropanoate + CoA + NAD+ <=> Propanoyl-CoA + CO2 + NADH + H+ (R00922, EC 1.2.1.27). Catalysed by malonate-semialdehyde dehydrogenase (acetylating) / methylmalonate-semialdehyde dehydrogenase: mmsA (CPter91_1822), mmsA (CPter91_5483).
* L-Isoleucine <=> (S)-3-Methyl-2-oxopentanoic acid. L-Isoleucine + 2-Oxoglutarate <=> (S)-3-Methyl-2-oxopentanoic acid + L-Glutamate (R02199, EC 2.6.1.42). Catalysed by branched-chain amino acid aminotransferase: ilvE.
* L-3-Aminoisobutanoate <=> (S)-Methylmalonate semialdehyde. L-Alanine + (S)-Methylmalonate semialdehyde <=> Pyruvate + L-3-Aminoisobutanoate (R04187, EC 2.6.1.18). Catalysed by beta-alanine--pyruvate transaminase: CPter91_0070, CPter91_4255.
